Organism: Enterococcus sulfureus ATCC 49903. Proteins placed by automatic annotation (unreviewed entries).

Member: galactokinase (EC 2.7.1.6). Genes: galK (I573_01401, S0P5J3)
  alpha-D-galactose + ATP = alpha-D-galactose 1-phosphate + ADP + H(+) [RHEA:13553]
Member: UDP-glucose--hexose-1-phosphate uridylyltransferase (EC 2.7.7.12). Genes: galT (I573_01403, S0KQV1)
  alpha-D-galactose 1-phosphate + UDP-alpha-D-glucose = alpha-D-glucose 1-phosphate + UDP-alpha-D-galactose [RHEA:13989]
Member: UDP-glucose 4-epimerase (EC 5.1.3.2). Genes: I573_01402 (S0L416)
  UDP-alpha-D-glucose = UDP-alpha-D-galactose [RHEA:22168]

Pathway: galactose metabolism (carbohydrate metabolism) in Enterococcus sulfureus ATCC 49903.
